MapMan bin: Phytohormone action > signalling peptides > NCRP (non-cysteine-rich-peptide) category > CIF-peptide activity
Species: Cenchrus purpureus
Database: MapMan bin assignment (PLAZA 5.0)
Identifier: 11.10.1.4
Parent bin: Phytohormone action > signalling peptides > NCRP (non-cysteine-rich-peptide) category
Child terms with annotated genes: Phytohormone action > signalling peptides > NCRP (non-cysteine-rich-peptide) category > CIF-peptide activity > TWS-precursor polypeptide (TWS1) (3); Phytohormone action > signalling peptides > NCRP (non-cysteine-rich-peptide) category > CIF-peptide activity > CIF-precursor polypeptide (2); Phytohormone action > signalling peptides > NCRP (non-cysteine-rich-peptide) category > CIF-peptide activity > CIF/TWS1-peptide receptor (GSO) (5)

Phytohormone action > signalling peptides > NCRP (non-cysteine-rich-peptide) category > CIF-peptide activity > TWS-precursor polypeptide (TWS1) (3):
- GWHGAORA026660
- GWHGAORA054991
- GWHGAORA054988

Phytohormone action > signalling peptides > NCRP (non-cysteine-rich-peptide) category > CIF-peptide activity > CIF-precursor polypeptide (2):
- GWHGAORA015508
- GWHGAORA033116

Phytohormone action > signalling peptides > NCRP (non-cysteine-rich-peptide) category > CIF-peptide activity > CIF/TWS1-peptide receptor (GSO) (5):
GWHGAORA007039, GWHGAORA039209, GWHGAORA048717, GWHGAORA004292, GWHGAORA004304
